Glycolate biosynthesis in Methyloceanibacter methanicus

Class: Organic acid metabolism. Proteins placed by automatic annotation (unreviewed entries).

Sub-pathway: glycolate from 2-phosphoglycolate
Step 1 of 1: phosphoglycolate phosphatase (EC 3.1.3.18). Genes: AUC68_08595 (A0A1E3VY60)
  2-phosphoglycolate + H2O = glycolate + phosphate [RHEA:14369]
